C5-Branched dibasic acid metabolism - Saccharolobus islandicus REY15A
KEGG pathway sir00660
Organism: Saccharolobus islandicus REY15A (Prokaryotes > Archaea > Thermoproteota > Saccharolobus)
Genes are placed on KEGG's reference pathway by orthology. The organism may not use every step.
Class: Metabolism > Carbohydrate metabolism

## Isoleucine biosynthesis, pyruvate => 2-oxobutanoate (module M00535, partly present)
1) Pyruvate => (R)-2-Methylmalate. Reaction R07399. No gene is listed for this step.
2) (R)-2-Methylmalate <=> 2-Methylmaleate. (R)-2-Methylmalate <=> 2-Methylmaleate + H2O (R03896, EC 4.2.1.35). Catalysed by 3-isopropylmalate/(R)-2-methylmalate dehydratase large subunit: SiRe_0260; 3-isopropylmalate/(R)-2-methylmalate dehydratase small subunit: SiRe_0259.
3) 2-Methylmaleate <=> D-erythro-3-Methylmalate. 2-Methylmaleate + H2O <=> D-erythro-3-Methylmalate (R03898, EC 4.2.1.35). Catalysed by 3-isopropylmalate/(R)-2-methylmalate dehydratase large subunit: SiRe_0260; 3-isopropylmalate/(R)-2-methylmalate dehydratase small subunit: SiRe_0259.
4) D-erythro-3-Methylmalate <=> 2-Oxobutanoate. 2-Oxobutanoate + CO2 + NADH + H+ <=> D-erythro-3-Methylmalate + NAD+ (R00994, EC 1.1.1.85). Catalysed by 3-isopropylmalate dehydrogenase: SiRe_1285.

## Further reactions
- Pyruvate => (S)-2-Acetolactate. (S)-2-Acetolactate + CO2 <=> 2 Pyruvate (R00226, EC 2.2.1.6). Catalysed by acetolactate synthase I/II/III large subunit: SiRe_0391, SiRe_1428, SiRe_2028.
- Itaconate <=> Itaconyl-CoA. ATP + Itaconate + CoA <=> ADP + Orthophosphate + Itaconyl-CoA (R02404, EC 6.2.1.5). Catalysed by succinyl-CoA synthetase alpha subunit: SiRe_0276; succinyl-CoA synthetase beta subunit: SiRe_0277.

## Compounds on the reference map, across all species
Pyruvate; Acetyl-CoA; L-Glutamate; 2-Oxoglutarate; Acetate; Glyoxylate; Propanoyl-CoA; 2-Oxobutanoate; cis-Aconitate; Itaconate; Itaconyl-CoA; 4-Methylene-L-glutamate; (R)-Acetoin; (3S)-Citramalyl-CoA; 4-Methylene-L-glutamine; Mesaconate; 2-Methylmaleate; trans-Aconitate; (R)-2-Methylmalate; (S)-2-Methylmalate; 2-Hydroxyglutarate; Propanoyl phosphate; L-threo-3-Methylaspartate; (S)-2-Acetolactate; L-erythro-3-Methylmalyl-CoA; 2-Methylfumaryl-CoA; L-threo-3-Methylmalate; Methyloxaloacetate; D-threo-3-Methylmalate; D-erythro-3-Methylmalate; Parapyruvate; 4-Hydroxy-4-methylglutamate; 4-Methylene-2-oxoglutarate; 4-Methyl-L-glutamate; 2-Hydroxyparaconate

## Related pathways
- Glycolysis / Gluconeogenesis; Citrate cycle (TCA cycle); Alanine, aspartate and glutamate metabolism; Valine, leucine and isoleucine biosynthesis; Pyruvate metabolism; Propanoate metabolism; Nicotinate and nicotinamide metabolism
